Aminobenzoate degradation - Nocardioides mesophilus
KEGG pathway nmes00627
Organism: Nocardioides mesophilus (Prokaryotes > Bacteria > Actinomycetota > Nocardioides)
Projected from a reference pathway through KEGG orthologs, so not all of it need apply to this organism.
Class: Metabolism > Xenobiotics biodegradation and metabolism

Reactions
  Benzoyl phosphate => Benzoate. Benzoyl phosphate + H2O <=> Benzoate + Orthophosphate (R01421, EC 3.6.1.7). Catalysed by acylphosphatase: H9L09_07470.
  Crotonoyl-CoA => (S)-3-Hydroxybutanoyl-CoA. (S)-3-Hydroxybutanoyl-CoA <=> Crotonoyl-CoA + H2O (R03026, EC 4.2.1.17). Catalysed by enoyl-CoA hydratase: H9L09_16070, H9L09_14660.
  Benzamide => Benzoate. Benzamide + H2O <=> Benzoate + Ammonia (R05590, EC 3.5.1.4). Catalysed by amidase: H9L09_03975, H9L09_04660, H9L09_19345.
